AMP biosynthesis via salvage pathway in Dimorphilus gyrociliatus

Class: Purine metabolism. Proteins placed by automatic annotation (unreviewed entries).

Sub-pathway: AMP from adenine
Step 1 of 1: adenine phosphoribosyltransferase (EC 2.4.2.7). Genes: DGYR_LOCUS1273 (A0A7I8V6W4)
  AMP + diphosphate = 5-phospho-alpha-D-ribose 1-diphosphate + adenine [RHEA:16609]

Sub-pathway: AMP from adenosine
Step 1 of 1: adenosine kinase (EC 2.7.1.20). Genes: DGYR_LOCUS3078 (A0A7I8VFM9), DGYR_LOCUS11888 (A0A7I8W725)
  adenosine + ATP = AMP + ADP + H(+) [RHEA:20824]
